Protein homeostasis > proteolysis > metallopeptidase activities > carboxypeptidase activities > M14-class carboxypeptidase
Helianthus annuus, MapMan bin assignment (PLAZA 5.0)

Identifier: 19.4.5.7.1
Parent bin: Protein homeostasis > proteolysis > metallopeptidase activities > carboxypeptidase activities

Genes assigned to this bin (1):
- HanXRQChr06g0183991
